# Glycine, serine and threonine metabolism - Serratia entomophila
KEGG pathway senp00260
Organism: Serratia entomophila (Prokaryotes > Bacteria > Enterobacteria > Serratia)
Projected from a reference pathway through KEGG orthologs, so not all of it need apply to this organism.
Only part of this genome's gene assignments is listed here.
Class: Metabolism > Amino acid metabolism

Serine is derived from 3-phospho-D-glycerate, an intermediate of glycolysis, and glycine is derived from serine. Threonine is an essential amino acid, which animals cannot synthesize. In bacteria and plants, threonine is derived from aspartate.

## Threonine biosynthesis, aspartate => homoserine => threonine (module M00018, complete in this genome)
1) L-Aspartate => 4-Phospho-L-aspartate. ATP + L-Aspartate <=> ADP + 4-Phospho-L-aspartate (R00480, EC 2.7.2.4). Catalysed by aspartate kinase: lysC (KHA73_21675); bifunctional aspartokinase / homoserine dehydrogenase 1: thrA (KHA73_02970); bifunctional aspartokinase / homoserine dehydrogenase 2: KHA73_23775.
2) 4-Phospho-L-aspartate => L-Aspartate 4-semialdehyde. L-Aspartate 4-semialdehyde + Orthophosphate + NADP+ <=> 4-Phospho-L-aspartate + NADPH + H+ (R02291, EC 1.2.1.11). Catalysed by aspartate-semialdehyde dehydrogenase: asd (KHA73_00505).
3) L-Aspartate 4-semialdehyde <=> L-Homoserine. L-Homoserine + NAD+ <=> L-Aspartate 4-semialdehyde + NADH + H+ (R01773, EC 1.1.1.3). Catalysed by bifunctional aspartokinase / homoserine dehydrogenase 1: thrA; bifunctional aspartokinase / homoserine dehydrogenase 2: KHA73_23775. Alternatively: L-Homoserine + NADP+ <=> L-Aspartate 4-semialdehyde + NADPH + H+ (R01775, EC 1.1.1.3). Catalysed by bifunctional aspartokinase / homoserine dehydrogenase 1: thrA; bifunctional aspartokinase / homoserine dehydrogenase 2: KHA73_23775.
4) L-Homoserine => O-Phospho-L-homoserine. ATP + L-Homoserine <=> ADP + O-Phospho-L-homoserine (R01771, EC 2.7.1.39). Catalysed by homoserine kinase: thrB (KHA73_02975).
5) O-Phospho-L-homoserine => L-Threonine. O-Phospho-L-homoserine + H2O <=> L-Threonine + Orthophosphate (R01466, EC 4.2.3.1). Catalysed by threonine synthase: thrC (KHA73_02980).

## Serine biosynthesis, glycerate-3P => serine (module M00020, complete in this genome)
1) 3-Phospho-D-glycerate <=> 3-Phosphonooxypyruvate. 3-Phospho-D-glycerate + NAD+ <=> 3-Phosphonooxypyruvate + NADH + H+ (R01513, EC 1.1.1.95). Catalysed by D-3-phosphoglycerate dehydrogenase / 2-oxoglutarate reductase: serA (KHA73_19755).
2) 3-Phosphonooxypyruvate <=> O-Phospho-L-serine. O-Phospho-L-serine + 2-Oxoglutarate <=> 3-Phosphonooxypyruvate + L-Glutamate (R04173, EC 2.6.1.52). Catalysed by phosphoserine aminotransferase: serC (KHA73_08690).
3) O-Phospho-L-serine => L-Serine. O-Phospho-L-serine + H2O <=> L-Serine + Orthophosphate (R00582, EC 3.1.3.3). Catalysed by phosphoserine phosphatase: serB (KHA73_02865).

## Betaine biosynthesis, choline => betaine (module M00555, complete in this genome)
1) Choline => Betaine aldehyde. Choline + Acceptor <=> Betaine aldehyde + Reduced acceptor (R01025, EC 1.1.99.1). Catalysed by choline dehydrogenase: betA (KHA73_07775).
2) Betaine aldehyde => Betaine. Betaine aldehyde + NAD+ + H2O <=> Betaine + NADH + 2 H+ (R02565, EC 1.2.1.8). Catalysed by betaine-aldehyde dehydrogenase: betB (KHA73_07770). Alternatively: Betaine aldehyde + NADP+ + H2O <=> Betaine + NADPH + 2 H+ (R02566, EC 1.2.1.8). Catalysed by betaine-aldehyde dehydrogenase: betB.

## Glycine cleavage system (module M00621, complete in this genome)
1) Glycine + Lipoylprotein <=> [Protein]-S8-aminomethyldihydrolipoyllysine + CO2 (R03425, EC 1.4.4.2). Catalysed by glycine cleavage system P protein (glycine dehydrogenase): gcvP (KHA73_19705).
2) [Protein]-S8-aminomethyldihydrolipoyllysine + Tetrahydrofolate <=> Dihydrolipoylprotein + 5,10-Methylenetetrahydrofolate + Ammonia (R04125, EC 2.1.2.10). Catalysed by glycine cleavage system T protein (aminomethyltransferase): gcvT (KHA73_19715).
3) Dihydrolipoylprotein => Lipoylprotein. Dihydrolipoylprotein + NAD+ <=> Lipoylprotein + NADH + H+ (R03815, EC 1.8.1.4). Catalysed by dihydrolipoyl dehydrogenase: lpdA (KHA73_20130), KHA73_23815.
4) From the substrate of step 2: Glycine + Tetrahydrofolate => Ammonia + 5,10-Methylenetetrahydrofolate. Glycine + Tetrahydrofolate + NAD+ <=> 5,10-Methylenetetrahydrofolate + Ammonia + CO2 + NADH + H+ (R01221, EC 1.4.1.27). Catalysed by glycine cleavage system P protein (glycine dehydrogenase): gcvP; dihydrolipoyl dehydrogenase: lpdA, KHA73_23815; glycine cleavage system T protein (aminomethyltransferase): gcvT; glycine cleavage system H protein: gcvH (KHA73_19710).

## Cysteine biosynthesis, homocysteine + serine => cysteine (module M00338, complete in this genome)
1) L-Serine + L-Homocysteine => L-Cystathionine. L-Serine + L-Homocysteine <=> L-Cystathionine + H2O (R01290, EC 4.2.1.22). Catalysed by cystathionine beta-synthase: KHA73_08345.
2) L-Cystathionine <=> L-Cysteine. L-Cystathionine + H2O <=> L-Cysteine + Ammonia + 2-Oxobutanoate (R01001, EC 4.4.1.1). Catalysed by cystathionine gamma-lyase: KHA73_08340.

## Further reactions
* L-Aspartate 4-semialdehyde => L-2,4-Diaminobutanoate. L-Glutamate + L-Aspartate 4-semialdehyde <=> 2-Oxoglutarate + L-2,4-Diaminobutanoate (R06977, EC 2.6.1.76). Catalysed by diaminobutyrate-2-oxoglutarate transaminase: KHA73_12185.
* Glycine <=> L-Serine. 5,10-Methylenetetrahydrofolate + Glycine + H2O <=> Tetrahydrofolate + L-Serine (R00945, EC 2.1.2.1). Catalysed by glycine hydroxymethyltransferase: KHA73_18240.
* L-Serine => Pyruvate. L-Serine <=> Pyruvate + Ammonia (R00220, EC 4.3.1.17, 4.3.1.19). Catalysed by L-serine dehydratase: KHA73_08355, sdaA (KHA73_13915); threonine dehydratase: ilvA (KHA73_00085), KHA73_23010.
* L-Threonine <=> Glycine. L-Threonine <=> Glycine + Acetaldehyde (R00751, EC 4.1.2.48). Catalysed by threonine aldolase: ltaE (KHA73_08540).
* Glycine <=> L-2-Amino-3-oxobutanoic acid. Acetyl-CoA + Glycine <=> CoA + L-2-Amino-3-oxobutanoic acid (R00371, EC 2.3.1.29). Catalysed by glycine C-acetyltransferase: kbl (KHA73_23580).
* Glycine => 5-Aminolevulinate. Succinyl-CoA + Glycine <=> 5-Aminolevulinate + CoA + CO2 (R00830, EC 2.3.1.37). Catalysed by 5-aminolevulinate synthase: hemA (KHA73_09155).
* Glycine <=> L-Allothreonine. L-Allothreonine <=> Glycine + Acetaldehyde (R06171, EC 4.1.2.48). Catalysed by threonine aldolase: ltaE.
* L-Allothreonine => L-2-Amino-3-oxobutanoic acid. L-Allothreonine + NADP+ <=> L-2-Amino-3-oxobutanoic acid + NADPH + H+ (R10851, EC 1.1.1.381). Catalysed by 3-hydroxy acid dehydrogenase / malonic semialdehyde reductase: ydfG (KHA73_11605).
* L-Threonine => 2-Oxobutanoate. L-Threonine <=> 2-Oxobutanoate + Ammonia (R00996, EC 4.3.1.19). Catalysed by threonine dehydratase: ilvA, KHA73_23010.
* L-Threonine => L-2-Amino-3-oxobutanoic acid. L-Threonine + NAD+ <=> L-2-Amino-3-oxobutanoic acid + NADH + H+ (R01465, EC 1.1.1.103). Catalysed by threonine 3-dehydrogenase: tdh (KHA73_23585).
* L-Serine <=> D-Serine (R00589, EC 5.1.1.10). Catalysed by amino-acid racemase: KHA73_17235.
* L-Serine => L-Cysteine. L-Serine + Hydrogen sulfide <=> L-Cysteine + H2O (R00891, EC 4.2.1.22). Catalysed by cystathionine beta-synthase: KHA73_08345.
* L-Serine => Phosphatidylserine. CDP-diacylglycerol + L-Serine <=> CMP + Phosphatidylserine (R01800, EC 2.7.8.8). Catalysed by CDP-diacylglycerol---serine O-phosphatidyltransferase: pssA (KHA73_18810).
* L-Serine => L-Tryptophan. L-Serine + Indoleglycerol phosphate <=> L-Tryptophan + D-Glyceraldehyde 3-phosphate + H2O (R02722, EC 4.2.1.20). Catalysed by tryptophan synthase alpha chain: trpA (KHA73_13210); tryptophan synthase beta chain: trpB (KHA73_13205).
* D-Glycerate <=> Hydroxypyruvate. D-Glycerate + NAD+ <=> Hydroxypyruvate + NADH + H+ (R01388, EC 1.1.1.81). Catalysed by glyoxylate/hydroxypyruvate/2-ketogluconate reductase: ghrB (KHA73_22965); glyoxylate/hydroxypyruvate reductase: ghrA (KHA73_09725).
* D-Glycerate <=> Hydroxypyruvate. D-Glycerate + NADP+ <=> Hydroxypyruvate + NADPH + H+ (R01392, EC 1.1.1.79, 1.1.1.81). Catalysed by glyoxylate/hydroxypyruvate/2-ketogluconate reductase: ghrB; glyoxylate/hydroxypyruvate reductase: ghrA.
* 2-Phospho-D-glycerate <=> 3-Phospho-D-glycerate (R01518, EC 5.4.2.11, 5.4.2.12). Catalysed by 2,3-bisphosphoglycerate-dependent phosphoglycerate mutase: gpmA (KHA73_06705); 2,3-bisphosphoglycerate-independent phosphoglycerate mutase: gpmM (KHA73_23600); 2,3-bisphosphoglycerate-dependent phosphoglycerate mutase: gpmB (KHA73_02940).

## Modules complete in this genome
* Serine biosynthesis, glycerate-3P => serine (M00020)
* Cysteine biosynthesis, homocysteine + serine => cysteine (M00338)
* Threonine biosynthesis, aspartate => homoserine => threonine (M00018)
* Betaine biosynthesis, choline => betaine (M00555)
* Glycine cleavage system (M00621)
